Organism: Allobacillus salarius. Proteins placed by automatic annotation (unreviewed entries).

Member: acyl phosphate:glycerol-3-phosphate acyltransferase (EC 2.3.1.275). Genes: plsY (FPQ13_03080, A0A556PS93)
  an acyl phosphate + sn-glycerol 3-phosphate = a 1-acyl-sn-glycero-3-phosphate + phosphate [RHEA:34075]
Member: phosphate acyltransferase (EC 2.3.1.274). Genes: plsX (FPQ13_02320, A0A556PRV5)
  a fatty acyl-[ACP] + phosphate = an acyl phosphate + holo-[ACP] [RHEA:42292]

Pathway: phospholipid metabolism (lipid metabolism) in Allobacillus salarius.
